Organism: Psychrobacter phenylpyruvicus. Proteins placed by automatic annotation (unreviewed entries).

Sub-pathway: UDP-N-acetyl-alpha-D-glucosamine from N-acetyl-alpha-D-glucosamine 1-phosphate
Step 1 of 1: UDP-N-acetylglucosamine diphosphorylase (EC 2.7.7.23); glucosamine-1-phosphate N-acetyltransferase (EC 2.3.1.157). Genes: glmU (NCTC10526_02609, A0A379LNQ2)
  N-acetyl-alpha-D-glucosamine 1-phosphate + UTP + H(+) = UDP-N-acetyl-alpha-D-glucosamine + diphosphate [RHEA:13509]
  alpha-D-glucosamine 1-phosphate + acetyl-CoA = N-acetyl-alpha-D-glucosamine 1-phosphate + CoA + H(+) [RHEA:13725]

Pathway: UDP-N-acetyl-alpha-D-glucosamine biosynthesis (nucleotide-sugar biosynthesis) in Psychrobacter phenylpyruvicus.
